Organism: Marchantia polymorpha
Source: MapMan bin assignment (PLAZA 5.0)

Genes assigned to this bin (1):
- Mapoly0080s0056

MapMan bin: Cell cycle organisation > DNA replication > initiation > MCM8-9 auxiliary complex > component MCM9
Identifier: 13.2.2.2.2
Parent bin: Cell cycle organisation > DNA replication > initiation > MCM8-9 auxiliary complex
